Homologous recombination - Methylobacterium radiotolerans
KEGG pathway mrd03440
Organism: Methylobacterium radiotolerans (Prokaryotes > Bacteria > Alphaproteobacteria > Methylobacterium)
Projected from a reference pathway through KEGG orthologs, so not all of it need apply to this organism.
Class: Genetic Information Processing > Replication and repair

Homologous recombination (HR) is essential for the accurate repair of DNA double-strand breaks (DSBs), potentially lethal lesions. HR takes place in the late S-G2 phase of the cell cycle and involves the generation of a single-stranded region of DNA, followed by strand invasion, formation of a Holliday junction, DNA synthesis using the intact strand as a template, branch migration and resolution. It is investigated that RecA/Rad51 family proteins play a central role. The breast cancer susceptibility protein Brca2 and the RecQ helicase BLM (Bloom syndrome mutated) are tumor suppressors that maintain genome integrity, at least in part, through HR.

Genes:
  Mrad2831_2797: single-stranded-DNA-specific exonuclease RecJ [K07462; EC 3.1.-.-]
  Mrad2831_3737: single-strand binding protein [K03111]
  Mrad2831_6345: single-strand binding protein/Primosomal replication protein n [K03111]
  Mrad2831_2240: DNA replication and repair protein RecF [K03629]
  Mrad2831_2028: DNA repair protein RecO [K03584]
  Mrad2831_3145: recombination protein RecR [K06187]
  Mrad2831_2228: recA protein [K03553]
  Mrad2831_3536: DNA polymerase I [K02335; EC 2.7.7.7]
  Mrad2831_0111: Holliday junction DNA helicase RuvA [K03550]
  Mrad2831_0751: Holliday junction DNA helicase RuvB [K03551; EC 5.6.2.4]
  Mrad2831_4436: Holliday junction DNA helicase RuvB [K03551; EC 5.6.2.4]
  Mrad2831_0930: crossover junction endodeoxyribonuclease RuvC [K01159; EC 3.1.21.10]
  Mrad2831_1662: DEAD/DEAH box helicase domain protein [K03655; EC 5.6.2.4]
  Mrad2831_2034: DNA polymerase III, alpha subunit [K02337; EC 2.7.7.7]
  Mrad2831_2239: DNA polymerase III, beta subunit [K02338; EC 2.7.7.7]
  Mrad2831_3142: DNA polymerase III, subunits gamma and tau [K02343; EC 2.7.7.7]
  Mrad2831_4096: DNA polymerase III, delta subunit [K02340; EC 2.7.7.7]
  Mrad2831_1509: DNA-directed DNA polymerase [K02341; EC 2.7.7.7]
  Mrad2831_0010: Exonuclease RNase T and DNA polymerase III [K02342; EC 2.7.7.7]
  Mrad2831_4282: DNA polymerase III, epsilon subunit [K02342; EC 2.7.7.7]
  Mrad2831_6467: Exonuclease RNase T and DNA polymerase III [K02342; EC 2.7.7.7]
  Mrad2831_3108: DNA polymerase III chi subunit HolC [K02339; EC 2.7.7.7]
  Mrad2831_0840: primosomal protein N' [K04066; EC 5.6.2.4]
